UMP biosynthesis via de novo pathway in Kineococcus aurantiacus

Class: Pyrimidine metabolism. Proteins placed by automatic annotation (unreviewed entries).

Sub-pathway: (S)-dihydroorotate from bicarbonate
Step 1 of 3: carbamoyl-phosphate synthase (glutamine-hydrolyzing) (EC 6.3.5.5); glutaminase (EC 3.5.1.2). Genes: carA (BJ968_000339, A0A7Y9ASR8)
  hydrogencarbonate + L-glutamine + 2 ATP + H2O = carbamoyl phosphate + L-glutamate + 2 ADP + phosphate + 2 H(+) [RHEA:18633]
  L-glutamine + H2O = L-glutamate + NH4(+) [RHEA:15889]
Step 1 of 3: carbamoyl-phosphate synthase (glutamine-hydrolyzing) (EC 6.3.5.5); carbamoyl-phosphate synthase (ammonia) (EC 6.3.4.16). Genes: carB (BJ968_000338, A0A7Y9ASX1)
  hydrogencarbonate + L-glutamine + 2 ATP + H2O = carbamoyl phosphate + L-glutamate + 2 ADP + phosphate + 2 H(+) [RHEA:18633]
  hydrogencarbonate + NH4(+) + 2 ATP = carbamoyl phosphate + 2 ADP + phosphate + 2 H(+) [RHEA:18029]
Step 2 of 3: aspartate carbamoyltransferase (EC 2.1.3.2). Genes: pyrB (BJ968_000342, A0A7Y9DJF7)
  carbamoyl phosphate + L-aspartate = N-carbamoyl-L-aspartate + phosphate + H(+) [RHEA:20013]
Step 3 of 3: dihydroorotase (EC 3.5.2.3). Genes: pyrC (BJ968_000341, A0A7Y9DGY4)
  (S)-dihydroorotate + H2O = N-carbamoyl-L-aspartate + H(+) [RHEA:24296]

Sub-pathway: orotate from (S)-dihydroorotate (quinone route)
Step 1 of 1: dihydroorotate dehydrogenase (quinone) (EC 1.3.5.2). Genes: pyrD (BJ968_000640, A0A7Y9DI72)
  (S)-dihydroorotate + a quinone = orotate + a quinol [RHEA:30187]

Sub-pathway: UMP from orotate
Step 1 of 2: orotate phosphoribosyltransferase (EC 2.4.2.10). Genes: pyrE (BJ968_002714, A0A7Y9DMC8)
  orotidine 5'-phosphate + diphosphate = orotate + 5-phospho-alpha-D-ribose 1-diphosphate [RHEA:10380]
Step 2 of 2: orotidine-5'-phosphate decarboxylase (EC 4.1.1.23). Genes: pyrF (BJ968_000337, A0A7Y9AS45)
  orotidine 5'-phosphate + H(+) = UMP + CO2 [RHEA:11596]
